Organism: Paenibacillus catalpae. Proteins placed by automatic annotation (unreviewed entries).

Sub-pathway: AMP from ADP
Step 1 of 1: adenylate kinase (EC 2.7.4.3). Genes: adk (SAMN05216378_6024, A0A1I2HVQ4)
  AMP + ATP = 2 ADP [RHEA:12973]

Sub-pathway: AMP from adenine
Step 1 of 1: adenine phosphoribosyltransferase (EC 2.4.2.7). Genes: apt (SAMN05216378_2902, A0A1I1Z038)
  AMP + diphosphate = 5-phospho-alpha-D-ribose 1-diphosphate + adenine [RHEA:16609]

Pathway: AMP biosynthesis via salvage pathway (purine metabolism) in Paenibacillus catalpae.
